Glycine, serine, alanine, and threonine metabolism in Hydrocarboniphaga effusa AP103
Subsystem of EMBL GEMs Hydrocarboniphaga effusa AP103, a genome-scale metabolic model of Hydrocarboniphaga effusa AP103. It holds 3 reactions and 2 genes.
The model file names no subsystems; reactions are grouped by the subsystem or pathway that their identifiers have in BiGG, VMH, KEGG or MetaCyc, so a group may be only a fragment of its pathway.

- L-Homoserine + NAD+ ⇌ L-Aspartate 4-semialdehyde + H+ + NADH in the cytosol. HSDx (EC 1.1.1.3), encoded by WP_007187398.1.
- L-Allo-threonine → Acetaldehyde + Glycine in the cytosol. L-allo-Threonine Aldolase (EC 4.1.2.5), encoded by WP_007185997.1.
- L-Threonine → Acetaldehyde + Glycine in the cytosol. Threonine aldolase (EC 4.1.2.5), encoded by WP_007185997.1.